L-arginine degradation via ADI pathway in Pseudonocardia petroleophila

Class: Amino-acid degradation. Proteins placed by automatic annotation (unreviewed entries).

Sub-pathway: carbamoyl phosphate from L-arginine
Step 1 of 2: arginine deiminase (EC 3.5.3.6). Genes: arcA (H6H00_22545, A0A7G7MDT8)
  L-arginine + H2O = L-citrulline + NH4(+) [RHEA:19597]
